Phosphatidylglycerol biosynthesis in Aeromonas sobria

Class: Phospholipid metabolism. Proteins placed by automatic annotation (unreviewed entries).

Sub-pathway: phosphatidylglycerol from CDP-diacylglycerol
Step 2 of 2: phosphatidylglycerophosphatase (EC 3.1.3.27). Genes: CJP16_17560 (A0A2N3IS12)
  a 1,2-diacyl-sn-glycero-3-phospho-(1'-sn-glycero-3'-phosphate) + H2O = a 1,2-diacyl-sn-glycero-3-phospho-(1'-sn-glycerol) + phosphate [RHEA:33751]
